A KEGG organism pathway
Organism: Roseateles amylovorans (Prokaryotes > Bacteria > Betaproteobacteria > Roseateles)
The steps and any description are KEGG's general ones. This genome's genes are matched to them by orthology.
Only part of this genome's gene assignments is listed here.

Reactions
- L-Tyrosine <=> 3-(4-Hydroxyphenyl)pyruvate. L-Tyrosine + 2-Oxoglutarate <=> 3-(4-Hydroxyphenyl)pyruvate + L-Glutamate (R00734, EC 2.6.1.57, 2.6.1.9). Catalysed by histidinol-phosphate aminotransferase: hisC (N4261_21205); aromatic-amino-acid transaminase: N4261_01630, N4261_14815.
- Prephenate => 3-(4-Hydroxyphenyl)pyruvate. Prephenate + NAD+ <=> 3-(4-Hydroxyphenyl)pyruvate + CO2 + NADH + H+ (R01728, EC 1.3.1.12). Catalysed by prephenate dehydrogenase: N4261_16650.

The pathway described above: Novobiocin biosynthesis - Roseateles amylovorans
KEGG pathway roi00401
Class: Metabolism > Biosynthesis of other secondary metabolites
